Organism: Amazona aestiva. Proteins placed by automatic annotation (unreviewed entries).

Other members. Genes: AAES_66122 (A0A0Q3PNZ2), AAES_61491 (A0A0Q3PQE1), AAES_85402 (A0A0Q3R6P1), AAES_70038 (A0A0Q3USV1), AAES_45858 (A0A0Q3UU63), AAES_30078 (A0A0Q3VXE5)

Pathway: protein sumoylation (protein modification) in Amazona aestiva.
